EMBL GEMs Plesiocystis pacifica SIR 1: Methylglyoxal Metabolism
Organism: Plesiocystis pacifica SIR 1
6 reactions and 7 genes.
The model file names no subsystems; reactions are grouped by the subsystem or pathway that their identifiers have in BiGG, VMH, KEGG or MetaCyc, so a group may be only a fragment of its pathway.

- H+ + D-Lactaldehyde + NADH <-> (R)-Propane-1,2-diol + NAD+ in the cytosol. Lacaldehyde reductase (R-propane-1,2-diol forming) (EC 1.1.1.77), no gene assigned.
- Dihydroxyacetone phosphate -> Methylglyoxal + Phosphate in the cytosol. Methylglyoxal synthase (EC 4.2.3.3), spontaneous (no gene).
- H+ + Methylglyoxal + NADPH -> Acetol + NADP+ in the cytosol. Aldose reductase (methylglyoxal) (EC 1.1.1.-), encoded by WP_045115348.1 or WP_045117351.1.
- H+ + Methylglyoxal + NADPH -> L-Lactaldehyde + NADP+ in the cytosol. L-Lactaldehyde:NADP+ 1-oxidoreductase (EC 1.2.1.49), encoded by WP_006971146.1.
- Reduced glutathione + Methylglyoxal -> (R)-S-Lactoylglutathione in the cytosol. Lactoylglutathione lyase (EC 4.4.1.5), encoded by WP_006975884.1.
- H2O + (R)-S-Lactoylglutathione -> Reduced glutathione + H+ + D-Lactate in the cytosol. Hydroxyacylglutathione hydrolase (EC 3.1.2.6), encoded by WP_006970028.1 or WP_006970688.1 or WP_045115259.1.

Genes: WP_045115348.1, WP_045117351.1, WP_006970028.1, WP_006970688.1, WP_045115259.1, WP_006971146.1, WP_006975884.1